UDP-alpha-D-glucose biosynthesis I in Minicystis rosea
Subsystem of Minicystis-rosea (paromita98/RECONSTRUCTION-OF-GENOME-SCALE-METABOLIC-MODEL), a genome-scale metabolic model of Minicystis rosea. It holds 5 reactions and 2 genes.

1. alpha-D-Glucose 1-phosphate 1,6-phosphomutase, EC 5.4.2.2, 2.7.5.1
   Glucose-1-phosphate <=> D-glucose-6-phosphate  (cytosol)
   Genes: NZ_CP016211_1_10477522_10476173 or NZ_CP016211_1_7344717_7343209

2. D-Ribose 1,5-phosphomutase, EC 5.4.2.2, 2.7.5.1
   Ribose 1-phosphate <=> ribose-5-phosphate  (cytosol)
   Genes: NZ_CP016211_1_10477522_10476173 or NZ_CP016211_1_7344717_7343209

3. alpha-D-Hexose 1-phosphate 1,6-phosphomutase, EC 5.4.2.2, 2.7.5.1
   alpha-D-Hexose 1-phosphate <=> alpha-D-Hexose 6-phosphate  (cytosol)
   Genes: NZ_CP016211_1_10477522_10476173 or NZ_CP016211_1_7344717_7343209

4. alpha-D-glucose 1,6-phosphomutase, EC 5.4.2.2, 2.7.5.1
   Glucose-1-phosphate <=> beta-D-Glucose 6-phosphate  (cytosol)
   Genes: NZ_CP016211_1_10477522_10476173 or NZ_CP016211_1_7344717_7343209

5. D-Ribose 1,5-phosphomutase, EC 5.4.2.2, 2.7.5.1
   Ribose 1-phosphate <=> alpha-D-Ribose 5-phosphate  (cytosol)
   Genes: NZ_CP016211_1_10477522_10476173 or NZ_CP016211_1_7344717_7343209

Genes: NZ_CP016211_1_10477522_10476173, NZ_CP016211_1_7344717_7343209